# Starch and sucrose metabolism - Haloarcula marismortui ATCC 33800
KEGG pathway hsin00500
Organism: Haloarcula marismortui ATCC 33800 (Prokaryotes > Archaea > Methanobacteriota > Haloarcula)
Derived from the reference map by orthology, which does not show that the pathway is active here.
Class: Metabolism > Carbohydrate metabolism

Reactions
- Starch => D-Glucose 1-phosphate. Starch + Orthophosphate <=> Amylose + D-Glucose 1-phosphate (R02111, EC 2.4.1.1). Catalysed by 4-alpha-glucanotransferase: malQ (KDQ40_01035).
- D-Glucose 1-phosphate <=> D-Glucose 6-phosphate (R08639, EC 5.4.2.2). Catalysed by phosphomannomutase / phosphoglucomutase: glmM (KDQ40_14500).
- D-Glucose => D-Glucose 6-phosphate. ATP + D-Glucose <=> ADP + D-Glucose 6-phosphate (R00299, EC 2.7.1.2). Catalysed by glucokinase: KDQ40_07230.
- D-Glucose 6-phosphate <=> D-Fructose 6-phosphate (R00771, EC 5.3.1.9). Catalysed by glucose-6-phosphate isomerase: KDQ40_11395.
- UDP-glucose + D-Glucose 6-phosphate => alpha,alpha'-Trehalose 6-phosphate. UDP-glucose + alpha-D-Glucose 6-phosphate <=> UDP + alpha,alpha'-Trehalose 6-phosphate (R02737, EC 2.4.1.15). Catalysed by trehalose 6-phosphate synthase: KDQ40_08600.
- Cellobiose => D-Glucose. Cellobiose + H2O <=> 2 D-Glucose (R00306, EC 3.2.1.21). Catalysed by beta-glucosidase: KDQ40_08905, KDQ40_04845.
- Cellodextrin => Cellobiose + D-Glucose. Cellodextrin + (n-2) H2O <=> (n-2) D-Glucose + Cellobiose (R02887, EC 3.2.1.21). Catalysed by beta-glucosidase: KDQ40_08905, KDQ40_04845.
- Starch => D-Glucose. Starch + H2O <=> D-Glucose + Starch (R01790, EC 3.2.1.3). Catalysed by glucoamylase: KDQ40_15390.
- Starch <=> Dextrin + Maltose (R02112, EC 3.2.1.133). Catalysed by cyclomaltodextrinase / maltogenic alpha-amylase / neopullulanase: KDQ40_01010.
- Maltose => D-Glucose + Amylose. Amylose + n D-Glucose <=> n Maltose (R05196, EC 2.4.1.25). Catalysed by 4-alpha-glucanotransferase: malQ.
- Dextrin => D-Glucose. Dextrin + H2O <=> D-Glucose + Dextrin (R01791, EC 3.2.1.10, 3.2.1.3). Catalysed by glucoamylase: KDQ40_15390; oligo-1,6-glucosidase: KDQ40_08660.
- Cyclomaltodextrin => Maltodextrin. Cyclomaltodextrin + H2O <=> Maltodextrin (R03122, EC 3.2.1.54). Catalysed by cyclomaltodextrinase / maltogenic alpha-amylase / neopullulanase: KDQ40_01010.
- Maltodextrin => Maltose. Maltodextrin + H2O <=> Maltose (R11262, EC 3.2.1.133). Catalysed by cyclomaltodextrinase / maltogenic alpha-amylase / neopullulanase: KDQ40_01010.
- Sucrose => D-Glucose + D-Fructose. Sucrose + H2O <=> D-Fructose + D-Glucose (R00801, EC 3.2.1.10, 3.2.1.26). Catalysed by oligo-1,6-glucosidase: KDQ40_08660; beta-fructofuranosidase: KDQ40_03170.
- Sucrose 6-phosphate => D-Fructose + D-Glucose 6-phosphate. Sucrose 6-phosphate + H2O <=> D-Fructose + D-Glucose 6-phosphate (R03921, EC 3.2.1.26). Catalysed by beta-fructofuranosidase: KDQ40_03170.
- Isomaltose => D-Glucose. Isomaltose + H2O <=> alpha-D-Glucose + D-Glucose (R01718, EC 3.2.1.10). Catalysed by oligo-1,6-glucosidase: KDQ40_08660.
- Sucrose => Levan + D-Glucose. D-Glucose + Levan <=> Sucrose + Levan (R05140, EC 2.4.1.10). Catalysed by levansucrase: KDQ40_03175.
- beta-D-Glucoside => D-Glucose. beta-D-Glucoside + H2O <=> D-Glucose + ROH (R03527, EC 3.2.1.21). Catalysed by beta-glucosidase: KDQ40_08905, KDQ40_04845.
